Organism: Candidatus Nucleicultrix amoebiphila FS5. Proteins placed by automatic annotation (unreviewed entries).

Sub-pathway: L-seryl-tRNA(Sec) from L-serine and tRNA(Sec)
Step 1 of 1: serine--tRNA ligase (EC 6.1.1.11). Genes: serS (GQ61_04530, A0A1W6N4E4)
  tRNA(Ser) + L-serine + ATP = L-seryl-tRNA(Ser) + AMP + diphosphate + H(+) [RHEA:12292]
  tRNA(Sec) + L-serine + ATP = L-seryl-tRNA(Sec) + AMP + diphosphate + H(+) [RHEA:42580]

Pathway: selenocysteinyl-tRNA(Sec) biosynthesis (aminoacyl-trna biosynthesis) in Candidatus Nucleicultrix amoebiphila FS5.
